Organism: Puia dinghuensis. Proteins placed by automatic annotation (unreviewed entries).

Sub-pathway: malonyl-CoA from acetyl-CoA
Step 1 of 1: biotin carboxylase (EC 6.3.4.14). Genes: accC (GCM10011511_52380, A0A8J2XW92)
  N(6)-biotinyl-L-lysyl-[protein] + hydrogencarbonate + ATP = N(6)-carboxybiotinyl-L-lysyl-[protein] + ADP + phosphate + H(+) [RHEA:13501]
Step 1 of 1: acetyl-CoA carboxytransferase (EC 2.1.3.15). Genes: accD (GCM10011511_01840, A0A8J2U6M5), accA (GCM10011511_56880, A0A8J2XWS7)
  N(6)-carboxybiotinyl-L-lysyl-[protein] + acetyl-CoA = N(6)-biotinyl-L-lysyl-[protein] + malonyl-CoA [RHEA:54728]

Pathway: malonyl-CoA biosynthesis (lipid metabolism) in Puia dinghuensis.
